Protein glycosylation in Micractinium conductrix

Class: Protein modification. Proteins placed by automatic annotation (unreviewed entries).

Member: alpha-1,3-mannosyl-glycoprotein 2-beta-N-acetylglucosaminyltransferase (EC 2.4.1.101). Genes: C2E20_7502 (A0A2P6V4C2), C2E20_6914 (A0A2P6V686)
  N(4)-(alpha-D-Man-(1->3)-[alpha-D-Man-(1->3)-[alpha-D-Man-(1->6)]-alpha-D-Man-(1->6)]-beta-D-Man-(1->4)-beta-D-GlcNAc-(1->4)-beta-D-GlcNAc)-L-asparaginyl-[protein] (N-glucan mannose isomer 5A1,2) + UDP-N-acetyl-alpha-D-glucosamine = N(4)-{beta-D-GlcNAc-(1->2)-alpha-D-Man-(1->3)-[alpha-D-Man-(1->3)-[alpha-D-Man-(1->6)]-alpha-D-Man-(1->6)]-beta-D-Man-(1->4)-beta-D-GlcNAc-(1->4)-beta-D-GlcNAc}-L-asparaginyl-[protein] + UDP + H(+) [RHEA:11456]
Member: UDP-N-acetylglucosamine--dolichyl-phosphate N-acetylglucosaminephosphotransferase (EC 2.7.8.15). Genes: C2E20_7663 (A0A2P6V3X8)
  a di-trans,poly-cis-dolichyl phosphate + UDP-N-acetyl-alpha-D-glucosamine = an N-acetyl-alpha-D-glucosaminyl-diphospho-di-trans,poly-cis-dolichol + UMP [RHEA:13289]
Member: GDP-Man:Man1GlcNAc2-PP-dolichol alpha-1,3-mannosyltransferase (EC 2.4.1.132); GDP-Man:Man2GlcNAc2-PP-dolichol alpha-1,6-mannosyltransferase (EC 2.4.1.257). Genes: C2E20_5140 (A0A2P6VBS9)
  a beta-D-Man-(1->4)-beta-D-GlcNAc-(1->4)-alpha-D-GlcNAc-diphospho-di-trans,poly-cis-dolichol + GDP-alpha-D-mannose = an alpha-D-Man-(1->3)-beta-D-Man-(1->4)-beta-D-GlcNAc-(1->4)-alpha-D-GlcNAc-diphospho-di-trans,poly-cis-dolichol + GDP + H(+) [RHEA:29515]
  an alpha-D-Man-(1->3)-beta-D-Man-(1->4)-beta-D-GlcNAc-(1->4)-alpha-D-GlcNAc-diphospho-di-trans,poly-cis-dolichol + GDP-alpha-D-mannose = an alpha-D-Man-(1->3)-[alpha-D-Man-(1->6)]-beta-D-Man-(1->4)-beta-D-GlcNAc-(1->4)-alpha-D-GlcNAc-diphospho-di-trans,poly-cis-dolichol + GDP + H(+) [RHEA:29519]
Member: GDP-Man:Man3GlcNAc2-PP-dolichol alpha-1,2-mannosyltransferase (EC 2.4.1.131). Genes: C2E20_6929 (A0A2P6V6A6)
  an alpha-D-Man-(1->3)-[alpha-D-Man-(1->6)]-beta-D-Man-(1->4)-beta-D-GlcNAc-(1->4)-alpha-D-GlcNAc-diphospho-di-trans,poly-cis-dolichol + 2 GDP-alpha-D-mannose = an alpha-D-Man-(1->2)-alpha-D-Man-(1->2)-alpha-D-Man-(1->3)-[alpha-D-Man-(1->6)]-beta-D-Man-(1->4)-beta-D-GlcNAc-(1->4)-alpha-D-GlcNAc-diphospho-di-trans,poly-cis-dolichol + 2 GDP + 2 H(+) [RHEA:29523]
Member: dolichyl-P-Man:Man7GlcNAc2-PP-dolichol alpha-1,6-mannosyltransferase (EC 2.4.1.260). Genes: C2E20_5493 (A0A2P6VAK9)
  an alpha-D-Man-(1->2)-alpha-D-Man-(1->2)-alpha-D-Man-(1->3)-[alpha-D-Man-(1->2)-alpha-D-Man-(1->3)-alpha-D-Man-(1->6)]-beta-D-Man-(1->4)-beta-D-GlcNAc-(1->4)-alpha-D-GlcNAc-diphospho-di-trans,poly-cis-dolichol + a di-trans,poly-cis-dolichyl beta-D-mannosyl phosphate = an alpha-D-Man-(1->2)-alpha-D-Man-(1->2)-alpha-D-Man-(1->3)-[alpha-D-Man-(1->2)-alpha-D-Man-(1->3)-[alpha-D-Man-(1->6)]-alpha-D-Man-(1->6)]-beta-D-Man-(1->4)-beta-D-GlcNAc-(1->4)-alpha-D-GlcNAc-diphospho-di-trans,poly-cis-dolichol + a di-trans,poly-cis-dolichyl phosphate + H(+) [RHEA:29535]
Member: protein O-mannose beta-1,3-N-acetylgalactosaminyltransferase (EC 2.4.1.313). Genes: C2E20_7038 (A0A2P6V5W0)
  3-O-(N-acetyl-beta-D-glucosaminyl-(1->4)-alpha-D-mannosyl)-L-threonyl-[protein] + UDP-N-acetyl-alpha-D-galactosamine = 3-O-[beta-D-GalNAc-(1->3)-beta-D-GlcNAc-(1->4)-alpha-D-Man]-L-Thr-[protein] + UDP + H(+) [RHEA:37667]
Other members. Genes: C2E20_8452 (A0A2P6V1F0), C2E20_8105 (A0A2P6V2C9), C2E20_8111 (A0A2P6V2I9), C2E20_5975 (A0A2P6V8Z9), C2E20_5840 (A0A2P6V9C6), C2E20_5522 (A0A2P6VAP3), C2E20_5406 (A0A2P6VAX3), C2E20_5243 (A0A2P6VAX9), C2E20_5373 (A0A2P6VAZ7), C2E20_2960 (A0A2P6VID3), C2E20_2674 (A0A2P6VJW4), C2E20_1842 (A0A2P6VLA7), C2E20_1905 (A0A2P6VLS8), C2E20_1064 (A0A2P6VNV7), C2E20_1503 (A0A2P6VPD2), g331 (C2E20_0331, A0A2P6VRZ6)
